Inositol phosphate metabolism - Qipengyuania flava
KEGG pathway efv00562
Organism: Qipengyuania flava (Prokaryotes > Bacteria > Alphaproteobacteria > Qipengyuania)
The steps and any description are KEGG's general ones. This genome's genes are matched to them by orthology.
Class: Metabolism > Carbohydrate metabolism

Reactions:
- 1D-myo-Inositol 3-phosphate => myo-Inositol. 1D-myo-Inositol 3-phosphate + H2O <=> myo-Inositol + Orthophosphate (R01187, EC 3.1.3.25). Catalysed by myo-inositol-1(or 4)-monophosphatase: CHH26_01445, CHH26_09145.
- Inositol 1-phosphate => myo-Inositol. Inositol 1-phosphate + H2O <=> myo-Inositol + Orthophosphate (R01185, EC 3.1.3.25). Catalysed by myo-inositol-1(or 4)-monophosphatase: CHH26_01445, CHH26_09145.
- 3-Oxopropanoate => Acetyl-CoA. 3-Oxopropanoate + CoA + NAD+ <=> Acetyl-CoA + CO2 + NADH + H+ (R00705, EC 1.2.1.18, 1.2.1.27). Catalysed by malonate-semialdehyde dehydrogenase (acetylating) / methylmalonate-semialdehyde dehydrogenase: mmsA (CHH26_13595).
- 3-Oxopropanoate => Acetyl-CoA. 3-Oxopropanoate + CoA + NADP+ <=> Acetyl-CoA + CO2 + NADPH + H+ (R00706, EC 1.2.1.18). Catalysed by malonate-semialdehyde dehydrogenase (acetylating) / methylmalonate-semialdehyde dehydrogenase: mmsA.
- Glycerone phosphate => D-Glyceraldehyde 3-phosphate. D-Glyceraldehyde 3-phosphate <=> Glycerone phosphate (R01015, EC 5.3.1.1). Catalysed by triosephosphate isomerase (TIM): CHH26_07970.
- myo-Inositol 4-phosphate => myo-Inositol. myo-Inositol 4-phosphate + H2O <=> myo-Inositol + Orthophosphate (R01186, EC 3.1.3.25). Catalysed by myo-inositol-1(or 4)-monophosphatase: CHH26_01445, CHH26_09145.
- Phytic acid => D-myo-Inositol 1,2,4,5,6-pentakisphosphate. Phytic acid + H2O <=> D-myo-Inositol 1,2,4,5,6-pentakisphosphate + Orthophosphate (R03371, EC 3.1.3.8). Catalysed by 3-phytase: CHH26_11505.
